alpha-Linolenic acid metabolism - Oryx dammah (scimitar-horned oryx)
KEGG pathway oda00592
Organism: Oryx dammah (scimitar-horned oryx) (Eukaryotes > Animals > Mammals > Artiodactyla)
Derived from the reference map by orthology, which does not show that the pathway is active here.
Class: Metabolism > Lipid metabolism

## Reactions
OPC8-CoA => trans-2-Enoyl-OPC8-CoA. OPC8-CoA + FAD <=> trans-2-Enoyl-OPC8-CoA + FADH2 (R07888, EC 1.3.3.6). Catalysed by acyl-CoA oxidase: ACOX3 (120861803), ACOX1 (120866737).
3-Oxo-OPC8-CoA => OPC6-CoA. OPC6-CoA + Acetyl-CoA <=> CoA + 3-Oxo-OPC8-CoA (R07891, EC 2.3.1.16). Catalysed by acetyl-CoA acyltransferase 1: ACAA1 (120867826).
OPC6-CoA => trans-2-Enoyl-OPC6-CoA. OPC6-CoA + FAD <=> trans-2-Enoyl-OPC6-CoA + FADH2 (R07892, EC 1.3.3.6). Catalysed by acyl-CoA oxidase: ACOX3, ACOX1.
3-Oxo-OPC6-CoA => OPC4-CoA. OPC4-CoA + Acetyl-CoA <=> CoA + 3-Oxo-OPC6-CoA (R07895, EC 2.3.1.16). Catalysed by acetyl-CoA acyltransferase 1: ACAA1.
OPC4-CoA => trans-2-Enoyl-OPC4-CoA. OPC4-CoA + FAD <=> trans-2-Enoyl-OPC4-CoA + FADH2 (R07896, EC 1.3.3.6). Catalysed by acyl-CoA oxidase: ACOX3, ACOX1.
3-Oxo-OPC4-CoA => (+)-7-Isojasmonic acid CoA. (+)-7-Isojasmonic acid CoA + Acetyl-CoA <=> CoA + 3-Oxo-OPC4-CoA (R07899, EC 2.3.1.16). Catalysed by acetyl-CoA acyltransferase 1: ACAA1.
(9Z,12Z,15Z)-Octadecatrienoic acid => Stearidonic acid. (9Z,12Z,15Z)-Octadecatrienoic acid + Reduced acceptor + Oxygen <=> Stearidonic acid + Acceptor + 2 H2O (R07861, EC 1.14.19.-). Catalysed by acyl-CoA 6-desaturase (Delta-6 desaturase): FADS2 (120874547).
Phosphatidylcholine => (9Z,12Z,15Z)-Octadecatrienoic acid. Phosphatidylcholine + H2O <=> 1-Acyl-sn-glycero-3-phosphocholine + (9Z,12Z,15Z)-Octadecatrienoic acid (R07859, EC 3.1.1.4). Catalysed by secretory phospholipase A2: PLA2G2E (120854985), 120854986, 120854987, 120854988, PLA2G5 (120854989), PLA2G2D (120854990), PLA2G2F (120854991), PLA2G2C (120854994), PLA2G12A (120861729), PLA2G12B (120865302), PLA2G1B (120871150), PLA2G3 (120871258), 120875035; phospholipase B1, membrane-associated: PLB1 (120852279); cytosolic phospholipase A2: PLA2G4F (120853166), PLA2G4E (120853167), PLA2G4B (120853172), PLA2G4D (120853656), PLA2G4A (120880448); calcium-independent phospholipase A2: PLA2G6 (120857629); HRAS-like suppressor 3: 120874091, PLAAT3 (120874609), 120874610.
Phosphatidylcholine => (9Z,12Z,15Z)-Octadecatrienoic acid. Phosphatidylcholine + H2O <=> 2-Acyl-sn-glycero-3-phosphocholine + (9Z,12Z,15Z)-Octadecatrienoic acid (R07860, EC 3.1.1.32). Catalysed by HRAS-like suppressor 3: 120874091, PLAAT3, 120874610.
